Glutathione biosynthesis in Pseudogymnoascus destructans 20631-21

Class: Sulfur metabolism. Proteins placed by automatic annotation (unreviewed entries).

Sub-pathway: glutathione from L-cysteine and L-glutamate
Step 1 of 2: glutamate--cysteine ligase (EC 6.3.2.2). Genes: GMDG_08276 (L8G2X0)
  L-cysteine + L-glutamate + ATP = gamma-L-glutamyl-L-cysteine + ADP + phosphate + H(+) [RHEA:13285]
Step 2 of 2: glutathione synthase (EC 6.3.2.3). Genes: GMDG_00702 (L8G8G0)
  gamma-L-glutamyl-L-cysteine + glycine + ATP = glutathione + ADP + phosphate + H(+) [RHEA:13557]

Not placed at a step:
Other members. Genes: GMDG_04034 (L8G9K0)
